3-deoxy-D-manno-octulosonate biosynthesis in Martelella mediterranea DSM 17316

Class: Carbohydrate biosynthesis. Proteins placed by automatic annotation (unreviewed entries).

Sub-pathway: 3-deoxy-D-manno-octulosonate from D-ribulose 5-phosphate
Step 2 of 3: 3-deoxy-8-phosphooctulonate synthase (EC 2.5.1.55). Genes: kdsA (Mame_02755, A0A1U9Z350)
  D-arabinose 5-phosphate + phosphoenolpyruvate + H2O = 3-deoxy-alpha-D-manno-2-octulosonate-8-phosphate + phosphate [RHEA:14053]
